EMBL GEMs Bacillus circulans NBRC 13626: Fatty acid activation
Organism: Bacillus circulans NBRC 13626
3 reactions and 1 gene.
The model file names no subsystems; reactions are grouped by the subsystem or pathway that their identifiers have in BiGG, VMH, KEGG or MetaCyc, so a group may be only a fragment of its pathway.

reaction | equation | compartment | EC | gene rule | PMID
FACOAL160: Fatty acid  CoA ligase  hexadecanoate | ATP + CoA + Hexadecanoate (n-C16:0) => AMP + Palmitoyl-CoA (n-C16:0CoA) + Diphosphate | cytosol | 6.2.1.3 | FOC77_RS18645 | -
FACOAL161: Fatty acid  CoA ligase  hexadecenoate | ATP + CoA + Hexadecenoate (n-C16:1) => AMP + Hexadecenoyl-CoA (n-C16:1CoA) + Diphosphate | cytosol | - | FOC77_RS18645 | -
FACOAL181: Fatty acid  CoA ligase  octadecenoate | ATP + CoA + Octadecenoate (n-C18:1) => AMP + Octadecenoyl-CoA (n-C18:1CoA) + Diphosphate | cytosol | - | FOC77_RS18645 | -